Pathway: Amino sugar and nucleotide sugar metabolism - Kineococcus radiotolerans
KEGG pathway kra00520
Organism: Kineococcus radiotolerans (Prokaryotes > Bacteria > Actinomycetota > Kineococcus)
The steps and any description are KEGG's general ones. This genome's genes are matched to them by orthology.
Class: Metabolism > Glycan biosynthesis and metabolism

UDP-MurNAc biosynthesis, Fru-6P => UDP-MurNAc (module M00995, complete in this genome):
Step 1: D-Fructose 6-phosphate => D-Glucosamine 6-phosphate. L-Glutamine + D-Fructose 6-phosphate <=> L-Glutamate + D-Glucosamine 6-phosphate (R00768, EC 2.6.1.16). Catalysed by glutamine---fructose-6-phosphate transaminase (isomerizing): Krad_0724, Krad_0771.
Step 2: D-Glucosamine 6-phosphate <=> alpha-D-Glucosamine 1-phosphate. alpha-D-Glucosamine 1-phosphate <=> D-Glucosamine 6-phosphate (R02060, EC 5.4.2.10). Catalysed by phosphoglucosamine mutase: Krad_0722.
Step 3: alpha-D-Glucosamine 1-phosphate => N-Acetyl-alpha-D-glucosamine 1-phosphate. Acetyl-CoA + alpha-D-Glucosamine 1-phosphate <=> CoA + N-Acetyl-alpha-D-glucosamine 1-phosphate (R05332, EC 2.3.1.157). Catalysed by bifunctional UDP-N-acetylglucosamine pyrophosphorylase / glucosamine-1-phosphate N-acetyltransferase: Krad_1051.
Step 4: N-Acetyl-alpha-D-glucosamine 1-phosphate => UDP-N-acetyl-alpha-D-glucosamine. UTP + N-Acetyl-alpha-D-glucosamine 1-phosphate <=> Diphosphate + UDP-N-acetyl-alpha-D-glucosamine (R00416, EC 2.7.7.23). Catalysed by bifunctional UDP-N-acetylglucosamine pyrophosphorylase / glucosamine-1-phosphate N-acetyltransferase: Krad_1051.
Step 5: UDP-N-acetyl-alpha-D-glucosamine => UDP-N-acetyl-3-(1-carboxyvinyl)-D-glucosamine. Phosphoenolpyruvate + UDP-N-acetyl-alpha-D-glucosamine <=> UDP-N-acetyl-3-(1-carboxyvinyl)-D-glucosamine + Orthophosphate (R00660, EC 2.5.1.7). Catalysed by UDP-N-acetylglucosamine 1-carboxyvinyltransferase: Krad_1361.
Step 6: UDP-N-acetyl-3-(1-carboxyvinyl)-D-glucosamine => UDP-N-acetylmuramate. UDP-N-acetylmuramate + NAD+ <=> UDP-N-acetyl-3-(1-carboxyvinyl)-D-glucosamine + NADH + H+ (R03191, EC 1.3.1.98). Catalysed by UDP-N-acetylmuramate dehydrogenase: Krad_0667. Alternatively: UDP-N-acetylmuramate + NADP+ <=> UDP-N-acetyl-3-(1-carboxyvinyl)-D-glucosamine + NADPH + H+ (R03192, EC 1.3.1.98). Catalysed by UDP-N-acetylmuramate dehydrogenase: Krad_0667.

UDP-Glc biosynthesis, Glc => UDP-Glc (module M00549, complete in this genome):
Step 1: alpha-D-Glucose => alpha-D-Glucose 6-phosphate. ATP + alpha-D-Glucose <=> ADP + alpha-D-Glucose 6-phosphate (R01786, EC 2.7.1.2). Catalysed by glucokinase: Krad_0112, Krad_1071, Krad_2160, Krad_3238, Krad_3239, Krad_3734. Alternatively: Polyphosphate + alpha-D-Glucose <=> Polyphosphate + alpha-D-Glucose 6-phosphate (R02189, EC 2.7.1.63). Catalysed by polyphosphate glucokinase: Krad_3319.
Step 2: alpha-D-Glucose 6-phosphate <=> D-Glucose 1-phosphate. D-Glucose 1-phosphate <=> alpha-D-Glucose 6-phosphate (R00959, EC 5.4.2.2). Catalysed by phosphoglucomutase: Krad_0143.
Step 3: D-Glucose 1-phosphate <=> UDP-glucose. UTP + D-Glucose 1-phosphate <=> Diphosphate + UDP-glucose (R00289, EC 2.7.7.9). Catalysed by UTP--glucose-1-phosphate uridylyltransferase: Krad_3689.

GDP-Man biosynthesis, Fru-6P => GDP-Man (module M01000, complete in this genome):
Step 1: D-Fructose 6-phosphate <=> D-Mannose 6-phosphate. D-Mannose 6-phosphate <=> D-Fructose 6-phosphate (R00772, EC 5.3.1.8). Catalysed by mannose-6-phosphate isomerase: Krad_3870.
Step 2: D-Mannose 6-phosphate <=> D-Mannose 1-phosphate (R01818, EC 5.4.2.8). Catalysed by phosphomannomutase: Krad_3841, Krad_3925.
Step 3: D-Mannose 1-phosphate <=> GDP-mannose. GTP + D-Mannose 1-phosphate <=> Diphosphate + GDP-mannose (R00885, EC 2.7.7.13). Catalysed by mannose-1-phosphate guanylyltransferase: Krad_3951.

UDP-Gal biosynthesis, Gal => UDP-Gal (module M00554, complete in this genome):
Step 1: alpha-D-Galactose => alpha-D-Galactose 1-phosphate. ATP + alpha-D-Galactose <=> ADP + alpha-D-Galactose 1-phosphate (R01092, EC 2.7.1.6). Catalysed by galactokinase: Krad_3973.
Step 2: alpha-D-Galactose 1-phosphate <=> UDP-alpha-D-galactose. UDP-glucose + alpha-D-Galactose 1-phosphate <=> D-Glucose 1-phosphate + UDP-alpha-D-galactose (R00955, EC 2.7.7.12). Catalysed by UDPglucose--hexose-1-phosphate uridylyltransferase: Krad_3972.

UDP-Galf biosynthesis, UDP-Glc => UDP-Galf (module M01004, complete in this genome):
Step 1: UDP-glucose <=> UDP-alpha-D-galactose (R00291, EC 5.1.3.2). Catalysed by UDP-glucose 4-epimerase: Krad_2594, Krad_3871.
Step 2: UDP-alpha-D-galactose <=> UDP-alpha-D-galactofuranose (R00505, EC 5.4.99.9). Catalysed by UDP-galactopyranose mutase: Krad_3888.

Further reactions:
- UDP-glucose => UDP-glucuronate. UDP-glucose + H2O + 2 NAD+ <=> UDP-glucuronate + 2 NADH + 2 H+ (R00286, EC 1.1.1.22). Catalysed by UDPglucose 6-dehydrogenase: Krad_3900.
- UDP-N-acetyl-alpha-D-glucosamine <=> UDP-N-acetyl-D-mannosamine (R00420, EC 5.1.3.14). Catalysed by UDP-N-acetylglucosamine 2-epimerase (non-hydrolysing): Krad_2936.
- N-Acetyl-D-glucosamine 6-phosphate => D-Glucosamine 6-phosphate. N-Acetyl-D-glucosamine 6-phosphate + H2O <=> D-Glucosamine 6-phosphate + Acetate (R02059, EC 3.5.1.25). Catalysed by N-acetylglucosamine-6-phosphate deacetylase: Krad_0772, Krad_2159.
- alpha-D-Glucose 6-phosphate <=> beta-D-Fructose 6-phosphate (R02740, EC 5.3.1.9). Catalysed by glucose-6-phosphate isomerase: Krad_1463.
- alpha-D-Glucose 6-phosphate <=> D-Fructose 6-phosphate (R13199, EC 5.3.1.9). Catalysed by glucose-6-phosphate isomerase: Krad_1463.
- D-Glucose 1-phosphate <=> ADP-glucose. ATP + D-Glucose 1-phosphate <=> Diphosphate + ADP-glucose (R00948, EC 2.7.7.27). Catalysed by glucose-1-phosphate adenylyltransferase: Krad_2901.
- D-Glucose 1-phosphate <=> CDP-glucose. CTP + D-Glucose 1-phosphate <=> Diphosphate + CDP-glucose (R00956, EC 2.7.7.33). Catalysed by glucose-1-phosphate cytidylyltransferase: Krad_0569.
- 1,4-beta-D-Xylan => D-Xylose. D-Xylose + 1,4-beta-D-Xylan <=> 1,4-beta-D-Xylan + H2O (R01433, EC 3.2.1.37). Catalysed by xylan 1,4-beta-xylosidase: Krad_2532.
- UDP-L-arabinose <=> UDP-L-arabinofuranose (R09009, EC 5.4.99.9). Catalysed by UDP-galactopyranose mutase: Krad_3888.
- Arabinan => L-Arabinose. Arabinan + H2O <=> Arabinan + L-Arabinose (R01762, EC 3.2.1.55). Catalysed by alpha-L-arabinofuranosidase: Krad_0962, Krad_1037, Krad_3567.
- D-Fructose => D-Fructose 6-phosphate. ATP + D-Fructose <=> ADP + D-Fructose 6-phosphate (R00760, EC 2.7.1.4). Catalysed by fructokinase: Krad_1118.

Modules complete in this genome:
- UDP-Glc biosynthesis, Glc => UDP-Glc (M00549)
- UDP-Gal biosynthesis, Gal => UDP-Gal (M00554)
- UDP-GlcNAc biosynthesis, prokaryotes, Fru-6P => UDP-GlcNAc (M00909)
- UDP-MurNAc biosynthesis, Fru-6P => UDP-MurNAc (M00995)
- UDP-Galf biosynthesis, UDP-Glc => UDP-Galf (M01004)
- GDP-Man biosynthesis, Fru-6P => GDP-Man (M01000)
